Regulon: Bradi3g33400 targets
Species: Brachypodium distachyon
Database: PlantRegMap
Method: promoter motif matches that lie in conserved elements or pass the FunTFBS conservation filter

Targets with a functional binding site (FunTFBS) (17):
Bradi1g31780, Bradi1g42720, Bradi1g57155, Bradi1g57410, Bradi2g04670, Bradi2g08420, Bradi2g11970, Bradi2g17591, Bradi2g19736, Bradi2g27434, Bradi3g03260, Bradi3g14685, Bradi3g23220, Bradi3g28060, Bradi3g44271, Bradi3g51387, Bradi4g33100

Targets with a motif in a conserved element (71):
Bradi1g03470, Bradi1g05346, Bradi1g05762, Bradi1g05779, Bradi1g06678, Bradi1g08140, Bradi1g12955, Bradi1g15507, Bradi1g16595, Bradi1g21625, Bradi1g28326, Bradi1g36965, Bradi1g39203, Bradi1g39213, Bradi1g47140, Bradi1g67170, Bradi1g68330, Bradi1g71280, Bradi1g73806, Bradi1g75800, Bradi1g75930, Bradi2g06680, Bradi2g07293, Bradi2g08500, Bradi2g12423,
Bradi2g13091, Bradi2g20973, Bradi2g30490, Bradi2g34540, Bradi2g37805, Bradi2g37980, Bradi2g42300, Bradi2g45940, Bradi2g47260, Bradi2g51075, Bradi2g55160, Bradi2g56802, Bradi2g56806, Bradi2g58912, Bradi2g60445, Bradi3g00245, Bradi3g00340, Bradi3g01377, Bradi3g03945, Bradi3g14090, Bradi3g27285, Bradi3g31520, Bradi3g35855, Bradi3g41656, Bradi3g48806,
Bradi3g52780, Bradi3g59950, Bradi4g02060, Bradi4g02065, Bradi4g03810, Bradi4g03820, Bradi4g16595, Bradi4g32140, Bradi4g41250, Bradi4g44650, Bradi5g00430, Bradi5g05657, Bradi5g05675, Bradi5g06936, Bradi5g09530, Bradi5g15480, Bradi5g17027, Bradi5g18230, Bradi5g23871, Bradi5g25270, Bradi5g25278
